Apoptosis - multiple species - Nematostella vectensis (starlet sea anemone)
KEGG pathway nve04215
Organism: Nematostella vectensis (starlet sea anemone) (Eukaryotes > Animals > other Eumetazoa > Cnidarians)
Projected from a reference pathway through KEGG orthologs, so not all of it need apply to this organism.
Class: Cellular Processes > Cell growth and death

Interactions and regulation (reference wiring, genes placed by orthology)
* 5504933 [BCL2L1] group (5504933 [BCL2L1], 5508969 [BCL2L1], 5511204 [BCL2L1], 5514524 [BCL2L1]) inhibits 5514629 [BAX] and 5522335 [BAK].
* 116617828 [HTRA2] inhibits 5501165 [BIRC2_3]/5503801 [BIRC5].
* 5501165 [BIRC2_3]/5503801 [BIRC5] inhibits 5512986 [CASP9] and 5502486 [CASP3].
* 5512986 [CASP9] activates 5502486 [CASP3].
* 5515240 [CYC] activates 5519825 [APAF1].
* 5519825 [APAF1] activates 5512986 [CASP9].
* 116604128 [JNK]/5505024 [JNK]/5517542 [JNK] indirectly activates 5519825 [APAF1].

Genes
* 5505811: caspase-8 [K04398; EC 3.4.22.61]
* 5502486: caspase-3 [K02187; EC 3.4.22.56]
* 5504933: bcl-2-like protein 1 [K04570]
* 5508969: bcl-2-like protein 1 isoform X1 [K04570]
* 5511204: bcl-2-like protein 1 [K04570]
* 5514524: bcl-2-like protein 1 [K04570]
* 5514629: apoptosis regulator BAX [K02159]
* 5522335: bcl-2 homologous antagonist/killer [K14021]
* 5515240: cytochrome c [K08738]
* 5519825: apoptotic protease-activating factor 1 isoform X1 [K02084]
* 5512986: caspase-3 [K04399; EC 3.4.22.62]
* 116617828: LOW QUALITY PROTEIN: serine protease HTRA2, mitochondrial-like [K08669; EC 3.4.21.108]
* 5501165: uncharacterized protein LOC5501165 [K16060]
* 5503801: baculoviral IAP repeat-containing protein 5 [K08731]
* 116604128: stress-activated protein kinase JNK-like [K04440; EC 2.7.11.24]
* 5505024: mitogen-activated protein kinase 8 [K04440; EC 2.7.11.24]
* 5517542: stress-activated protein kinase JNK isoform X1 [K04440; EC 2.7.11.24]
* 5501629: bcl-2-related ovarian killer protein homolog
* 5509747: bcl-2-related ovarian killer protein [K02561]
* 5519401: bcl-2-related ovarian killer protein [K02561]
* 5504445: tumor necrosis factor receptor superfamily member 16 [K02583]
* 5504912: tumor necrosis factor receptor superfamily member 16 isoform X6 [K02583]
* 5509003: tumor necrosis factor receptor superfamily member 16 isoform X1 [K02583]
* 5514353: beclin-1 [K08334]
* 5518917: baculoviral IAP repeat-containing protein 6 isoform X1 [K10586; EC 2.3.2.23]
